# beta-Alanine metabolism - Eremothecium gossypii
KEGG pathway ago00410
Organism: Eremothecium gossypii (Eukaryotes > Fungi > Ascomycetes > Saccharomycetes)
Derived from the reference map by orthology, which does not show that the pathway is active here.
Class: Metabolism > Metabolism of other amino acids

[Malonate semialdehyde pathway, propanoyl-CoA => acetyl-CoA (module M00013, partly present)]
(1) Propanoyl-CoA <=> Propenoyl-CoA. Propanoyl-CoA + Oxygen <=> Propenoyl-CoA + Hydrogen peroxide (R12356, EC 1.3.3.6). Catalysed by acyl-CoA oxidase: AGOS_AER358C.
(2) Propenoyl-CoA <=> 3-Hydroxypropionyl-CoA. 3-Hydroxypropionyl-CoA <=> Propenoyl-CoA + H2O (R03045, EC 4.2.1.-). Catalysed by multifunctional beta-oxidation protein: AGOS_AGL060W.
(3) 3-Hydroxypropionyl-CoA <=> 3-Hydroxypropanoate. 3-Hydroxypropanoate + CoA <=> 3-Hydroxypropionyl-CoA + H2O (R03158, EC 3.1.2.4). Catalysed by 3-hydroxyisobutyryl-CoA hydrolase: AGOS_AGR024C.
(4) 3-Hydroxypropanoate <=> 3-Oxopropanoate. Reaction R01608. No gene is listed for this step.
(5) 3-Oxopropanoate => Acetyl-CoA. Reaction R00705 or R00706. No gene is listed for this step.

[Further reactions]
beta-Alanine <=> 3-Oxopropanoate. beta-Alanine + 2-Oxoglutarate <=> 3-Oxopropanoate + L-Glutamate (R00908, EC 2.6.1.19). Catalysed by 4-aminobutyrate aminotransferase / (S)-3-amino-2-methylpropionate transaminase: AGOS_AGL050C.
beta-Alanine => Pantothenate. ATP + (R)-Pantoate + beta-Alanine <=> AMP + Diphosphate + Pantothenate (R02473, EC 6.3.2.1). Catalysed by pantoate--beta-alanine ligase: AGOS_AFR282W.
Spermine => Spermidine + 3-Aminopropanal. Spermine + Oxygen + H2O <=> Spermidine + 3-Aminopropanal + Hydrogen peroxide (R09076, EC 1.5.3.17). Catalysed by polyamine oxidase: AGOS_ABR057W.
3-Aminopropanal => beta-Alanine. 3-Aminopropanal + NAD+ + H2O <=> beta-Alanine + NADH + H+ (R00904, EC 1.2.1.3). Catalysed by aldehyde dehydrogenase (NAD+): AGOS_ADR417W, AGOS_ACL044W, AGOS_AFL201W.
4-Aminobutyraldehyde => 4-Aminobutanoate. 4-Aminobutyraldehyde + NAD+ + H2O <=> 4-Aminobutanoate + NADH + H+ (R02549, EC 1.2.1.3). Catalysed by aldehyde dehydrogenase (NAD+): AGOS_ADR417W, AGOS_ACL044W, AGOS_AFL201W.
1,3-Diaminopropane => 3-Aminopropanal. 1,3-Diaminopropane + Oxygen + H2O <=> 3-Aminopropanal + Ammonia + Hydrogen peroxide (R03139, EC 1.4.3.21). Catalysed by primary-amine oxidase: AGOS_AGL073W.
Spermidine => 3-Aminopropanal. Spermidine + Oxygen + H2O <=> Putrescine + 3-Aminopropanal + Hydrogen peroxide (R09077, EC 1.5.3.17). Catalysed by polyamine oxidase: AGOS_ABR057W.
